# Vancomycin resistance - Yokenella regensburgei
KEGG pathway yre01502
Organism: Yokenella regensburgei (Prokaryotes > Bacteria > Enterobacteria > Yokenella)
Projected from a reference pathway through KEGG orthologs, so not all of it need apply to this organism.
Class: Human Diseases > Drug resistance: antimicrobial

Genes:
HEC60_21645: D-alanine--D-alanine ligase [K01921; EC 6.3.2.4]
ddlA (HEC60_22725): D-alanine--D-alanine ligase [K01921; EC 6.3.2.4]
dadX (HEC60_04415): catabolic alanine racemase DadX [K01775; EC 5.1.1.1]
alr (HEC60_19390): alanine racemase [K01775; EC 5.1.1.1]
murF (HEC60_21615): UDP-N-acetylmuramoyl-tripeptide--D-alanyl-D-alanine ligase [K01929; EC 6.3.2.10]
mraY (HEC60_21620): phospho-N-acetylmuramoyl-pentapeptide-transferase [K01000; EC 2.7.8.13]
murG (HEC60_21635): undecaprenyldiphospho-muramoylpentapeptide beta-N-acetylglucosaminyltransferase [K02563; EC 2.4.1.227]
